L-tryptophan biosynthesis in Actinomyces urogenitalis DSM 15434

Class: Amino-acid biosynthesis. Proteins placed by automatic annotation (unreviewed entries).

Sub-pathway: L-tryptophan from chorismate
Step 2 of 5: anthranilate phosphoribosyltransferase (EC 2.4.2.18). Genes: trpD (HMPREF0058_0229, C0W2Y5)
  N-(5-phospho-beta-D-ribosyl)anthranilate + diphosphate = 5-phospho-alpha-D-ribose 1-diphosphate + anthranilate [RHEA:11768]
Step 4 of 5: indole-3-glycerol-phosphate synthase (EC 4.1.1.48). Genes: trpC (HMPREF0058_0355, C0W3B1)
  1-(2-carboxyphenylamino)-1-deoxy-D-ribulose 5-phosphate + H(+) = (1S,2R)-1-C-(indol-3-yl)glycerol 3-phosphate + CO2 + H2O [RHEA:23476]
Step 5 of 5: tryptophan synthase (EC 4.2.1.20). Genes: trpA (HMPREF0058_0227, C0W2Y3)
  (1S,2R)-1-C-(indol-3-yl)glycerol 3-phosphate + L-serine = D-glyceraldehyde 3-phosphate + L-tryptophan + H2O [RHEA:10532]
Step 5 of 5: tryptophan synthase (EC 4.2.1.20); indole-3-glycerol-phosphate synthase (EC 4.1.1.48). Genes: trpB (HMPREF0058_0228, C0W2Y4)
  (1S,2R)-1-C-(indol-3-yl)glycerol 3-phosphate + L-serine = D-glyceraldehyde 3-phosphate + L-tryptophan + H2O [RHEA:10532]
  1-(2-carboxyphenylamino)-1-deoxy-D-ribulose 5-phosphate + H(+) = (1S,2R)-1-C-(indol-3-yl)glycerol 3-phosphate + CO2 + H2O [RHEA:23476]
